Chorismate biosynthesis in Thalassobius vesicularis

Class: Metabolic intermediate biosynthesis. Proteins placed by automatic annotation (unreviewed entries).

Sub-pathway: chorismate from D-erythrose 4-phosphate and phosphoenolpyruvate
Step 2 of 7: 3-dehydroquinate synthase (EC 4.2.3.4). Genes: aroB (E7681_07330, A0A4S3M9W6)
  7-phospho-2-dehydro-3-deoxy-D-arabino-heptonate = 3-dehydroquinate + phosphate [RHEA:21968]
Step 3 of 7: 3-dehydroquinate dehydratase (EC 4.2.1.10). Genes: aroQ (E7681_08840, A0A4S3MB87)
  3-dehydroquinate = 3-dehydroshikimate + H2O [RHEA:21096]
Step 4 of 7: shikimate dehydrogenase (NADP(+)) (EC 1.1.1.25). Genes: aroE (E7681_03125, A0A4S3MEX8)
  shikimate + NADP(+) = 3-dehydroshikimate + NADPH + H(+) [RHEA:17737]
Step 5 of 7: shikimate kinase (EC 2.7.1.71). Genes: aroK (E7681_07325, A0A4S3M9M8), aroK (E7681_01520, A0A4S3MCH3)
  shikimate + ATP = 3-phosphoshikimate + ADP + H(+) [RHEA:13121]
Step 6 of 7: 3-phosphoshikimate 1-carboxyvinyltransferase (EC 2.5.1.19). Genes: aroA (E7681_13960, A0A4S3M9A2)
  3-phosphoshikimate + phosphoenolpyruvate = 5-O-(1-carboxyvinyl)-3-phosphoshikimate + phosphate [RHEA:21256]
Step 7 of 7: chorismate synthase (EC 4.2.3.5). Genes: aroC (E7681_09235, A0A4S3M997)
  5-O-(1-carboxyvinyl)-3-phosphoshikimate = chorismate + phosphate [RHEA:21020]
